Dimethylallyl diphosphate biosynthesis in Bambusicola thoracicus

Class: Isoprenoid biosynthesis. Proteins placed by automatic annotation (unreviewed entries).

Sub-pathway: dimethylallyl diphosphate from isopentenyl diphosphate
Step 1 of 1: isopentenyl-diphosphate Delta-isomerase (EC 5.3.3.2). Genes: CIB84_005385 (A0A2P4T3D0)
  isopentenyl diphosphate = dimethylallyl diphosphate [RHEA:23284]
